Selenocompound metabolism - Lepeophtheirus salmonis (salmon louse)
KEGG pathway lsm00450
Organism: Lepeophtheirus salmonis (salmon louse) (Eukaryotes > Animals > other Arthropods > Crustaceans)
Genes are placed on KEGG's reference pathway by orthology. The organism may not use every step.
Class: Metabolism > Metabolism of other amino acids

Reactions
* L-Selenocysteine => L-Alanine + Hydrogen selenide. L-Selenocysteine + Reduced acceptor <=> Hydrogen selenide + L-Alanine + Acceptor (R03599, EC 4.4.1.16). Catalysed by selenocysteine lyase: 121126268.
* Hydrogen selenide => Selenophosphoric acid. ATP + Hydrogen selenide + H2O <=> AMP + Selenophosphoric acid + Orthophosphate (R03595, EC 2.7.9.3). Catalysed by selenide, water dikinase: Sps1 (121116350).
* O-Phosphoseryl-tRNA(Sec) + Selenophosphoric acid => L-Selenocysteinyl-tRNA(Sec). O-Phosphoseryl-tRNA(Sec) + Selenophosphoric acid + H2O <=> L-Selenocysteinyl-tRNA(Sec) + 2 Orthophosphate (R08224, EC 2.9.1.2). Catalysed by O-phospho-L-seryl-tRNASec:L-selenocysteinyl-tRNA synthase: SecS (121129397).
* Selenate => Adenylyl selenate. ATP + Selenate <=> Diphosphate + Adenylyl selenate (R04929, EC 2.7.7.4). Catalysed by 3'-phosphoadenosine 5'-phosphosulfate synthase: Papss (121122598).
* Se-Methyl-L-selenocysteine => Methaneselenol. Se-Methyl-L-selenocysteine + H2O <=> Pyruvate + Ammonia + Methaneselenol (R09366, EC 4.4.1.1, 4.4.1.13). Catalysed by kynurenine---oxoglutarate transaminase / cysteine-S-conjugate beta-lyase / glutamine---phenylpyruvate transaminase: Kyat (121122973); cystathionine gamma-lyase: Cth (121116940).
* Se-Methyl-L-selenocysteine => Methylselenopyruvate. Se-Methyl-L-selenocysteine + 4-Methylthio-2-oxobutanoic acid <=> Methylselenopyruvate + L-Methionine (R09373, EC 2.6.1.-). Catalysed by kynurenine---oxoglutarate transaminase / cysteine-S-conjugate beta-lyase / glutamine---phenylpyruvate transaminase: Kyat.
* L-Selenocystathionine => Selenohomocysteine. L-Selenocystathionine + H2O <=> Selenohomocysteine + Ammonia + Pyruvate (R04941, EC 4.4.1.13). Catalysed by kynurenine---oxoglutarate transaminase / cysteine-S-conjugate beta-lyase / glutamine---phenylpyruvate transaminase: Kyat.
* L-Selenomethionine => Methaneselenol. L-Selenomethionine + H2O <=> Methaneselenol + Ammonia + 2-Oxobutanoate (R04770, EC 4.4.1.1). Catalysed by cystathionine gamma-lyase: Cth.
* L-Selenomethionine => Selenomethionyl-tRNA(Met). ATP + L-Selenomethionine + tRNA(Met) <=> AMP + Diphosphate + Selenomethionyl-tRNA(Met) (R04773, EC 6.1.1.10). Catalysed by methionyl-tRNA synthetase: MetRS (121122842), MetRS-m (121129823).
* Selenite => Hydrogen selenide. Hydrogen selenide + 3 NADP+ + 3 H2O <=> Selenite + 3 NADPH + 5 H+ (R03596, EC 1.8.1.9). Catalysed by thioredoxin reductase (NADPH): 121128769.
* L-Seryl-tRNA(Sec) => O-Phosphoseryl-tRNA(Sec). L-Seryl-tRNA(Sec) + ATP <=> O-Phosphoseryl-tRNA(Sec) + ADP (R08223, EC 2.7.1.164). Catalysed by O-phosphoseryl-tRNA(Sec) kinase: 121123181.
* Methylselenic acid => Methaneselenol. 2 NADPH + 2 H+ + Methylselenic acid <=> 2 NADP+ + 2 H2O + Methaneselenol (R09372, EC 1.8.1.9). Catalysed by thioredoxin reductase (NADPH): 121128769.
